Path2Models BMID000000141255: Histidine metabolism
Organism: Xenopus tropicalis
17 reactions and 26 genes.
The model assigns no subsystems; reactions are grouped by the KEGG pathway of their KEGG reaction, so a group may be only a fragment of its pathway. Arrows are two-way because the pipeline did not curate directions.

reaction | equation | compartment | EC | gene rule | PMID
4-imidazolone-5-propanoate amidohydrolase | H(+) + H2O + 4-Imidazolone-5-propanoate ⇌ H(+) + N-formimidoyl-L-glutamate(1-) | intracellular | 3.5.2.7 | amdhd1 | -
5-Formiminotetrahydrofolate:L-glutamate N-formiminotransferase | L-glutamate + 5-formimidoyltetrahydrofolate(2-) ⇌ N-formimidoyl-L-glutamate(1-) + (6S)-5,6,7,8-tetrahydrofolate | intracellular | 2.1.2.5, 4.3.1.4 | ftcd | -
N-Formimino-L-glutamate formiminohydrolase | H2O + N-formimidoyl-L-glutamate(1-) ⇌ formamide + L-glutamate | intracellular | 3.5.3.8 | ftcd | -
4,5-Dihydro-4-oxo-5-imidazolepropanoate hydro-lyase | H(+) + 4-Imidazolone-5-propanoate ⇌ H(+) + H2O + trans-urocanate | intracellular | 4.2.1.49 | uroc1 | -
L-histidine ammonia-lyase (urocanate-forming) | NH4(+) + trans-urocanate ⇌ L-histidine zwitterion | intracellular | 4.3.1.3 | hal or hal.2 | -
Nalpha-(beta-alanyl)-L-histidine hydrolase | carnosine zwitterion + H2O ⇌ L-histidine zwitterion + beta-alanine zwitterion | intracellular | 3.4.13.18, 3.4.13.20, 3.4.13.3 | cndp2 or cndp1 | -
L-histidine:beta-alanine ligase (AMP-forming) | H(+) + diphosphate(3-) + AMP + carnosine zwitterion ⇌ L-histidine zwitterion + beta-alanine zwitterion + ATP | intracellular | 6.3.2.11 | carns1 | -
N(pai)-methyl-L-histidine:beta-alanine ligase (AMP-forming) | H(+) + diphosphate(3-) + AMP + anserine zwitterion ⇌ beta-alanine zwitterion + ATP + N(pros)-methyl-L-histidine | intracellular | 3.4.13.20, 6.3.2.11 | carns1 | -
S-adenosyl-L-methionine:L-histidine N-methyltransferase | H(+) + S-adenosyl-L-homocysteine + N(pros)-methyl-L-histidine ⇌ L-histidine zwitterion + S-adenosyl-L-methionine | intracellular | 2.1.1.- | mettl6 | -
S-Adenosyl-L-methionine:histamine N-tele-methyltransferase | H(+) + S-adenosyl-L-homocysteine + N(tele)-methylhistaminium ⇌ S-adenosyl-L-methionine + histaminium | intracellular | 2.1.1.8 | hnmt | -
L-histidine carboxy-lyase (histamine-forming) | H(+) + L-histidine zwitterion ⇌ CO(2) + histaminium | intracellular | 4.1.1.22, 4.1.1.28 | ddc or hdc | -
1H-Imidazole-4-ethanamine:oxygen oxidoreductase (deaminating) (copper-containing) | H2O + dioxygen + histaminium ⇌ NH4(+) + imidazole-4-acetaldehyde + hydrogen peroxide | intracellular | 1.4.3.22, 1.4.3.6 | aoc1 | -
Imidazole acetaldehyde:NAD+ oxidoreductase | 2 H(+) + NADH(2-) + imidazole-4-acetate ⇌ imidazole-4-acetaldehyde + H2O + NAD(+) | intracellular | 1.2.1.3 | 100158476 or aldh1b1 or aldh2 or aldh9a1 or aldh7a1 or aldh3a2 | -
3-Methylimidazole acetaldehyde:NAD+ oxidoreductase | H2O + 1-methylimidazole-4-acetaldehyde + NAD(+) ⇌ H(+) + H(+) + NADH(2-) + 3-Methylimidazoleacetic acid | intracellular | 1.2.1.5 | aldh3b1 or aldh1a3 or aldh3b4 | -
N-Methylhistamine:oxygen oxidoreductase (deaminating) (copper-containing) | H2O + N(tele)-methylhistaminium + dioxygen ⇌ NH4(+) + hydrogen peroxide + 1-methylimidazole-4-acetaldehyde | intracellular | 1.4.3.4 | maoa or maob | -
beta-Alanyl-N(pai)-methyl-L-histidine hydrolase | H2O + anserine zwitterion ⇌ beta-alanine zwitterion + N(pros)-methyl-L-histidine | intracellular | 3.4.13.20, 3.4.13.5 | cndp1 | -
N-Formyl-L-aspartate amidohydrolase | H2O + N-formyl-L-aspartate(2-) ⇌ formate + L-aspartate(1-) | intracellular | 3.5.1.15, 3.5.1.8 | acy3 or aspa | -

Genes: ftcd, amdhd1, uroc1, hal, hal.2, cndp2, cndp1, carns1, ddc, hdc, 100158476, aldh1b1, aldh2, aldh9a1, aldh7a1, aldh3a2, maoa, maob, aldh3b1, aldh1a3, aldh3b4, aoc1, hnmt, acy3, aspa, mettl6